Organism: Mus musculus
Source: Rat Genome Database disease ontology annotations
Evidence codes: ISO sequence orthology

Genes annotated directly (7):
- Pml (promyelocytic leukemia): ISO from CTD PMID:19884644
- Dapk1 (death associated protein kinase 1): ISO from CTD PMID:19874806
- Rara (retinoic acid receptor, alpha): ISO from CTD PMID:19884644
- Csf3 (colony stimulating factor 3 (granulocyte)): ISO from CTD PMID:20026017
- Gstm1 (glutathione S-transferase, mu 1): ISO from CTD PMID:16703596
- Rad9a (RAD9 checkpoint clamp component A): ISO from CTD PMID:21991345
- Gmps (guanine monophosphate synthetase): ISO PMID:11110714

Disease: Neoplasms, Second Primary
Abnormal growths of tissue that follow a previous neoplasm but are not metastases of the latter. The second neoplasm may have the same or different histological type and can occur in the same or different organs as the previous neoplasm but in all cases arises from an independent oncogenic event. The development of the second neoplasm may or may not be related to the treatment for the previous neoplasm since genetic risk or predisposing factors may actually be the cause.
Identifier: DOID:9005715
Synonyms: Metachronous Neoplasm; Metachronous Neoplasms; Metachronous Second Primary Neoplasms; Second Cancer; Second Cancers; Second Malignancy
Parent terms: is a disease of cellular proliferation
